A KEGG organism pathway
Organism: Pontibacter sp. SGAir0037 (Prokaryotes > Bacteria > Bacteroidota > Pontibacter)
The steps and any description are KEGG's general ones. This genome's genes are matched to them by orthology.
Only part of this genome's gene assignments is listed here.

Reactions:
* D-Glucuronate <=> D-Fructuronate (R01482, EC 5.3.1.12). Catalysed by glucuronate isomerase: C1N53_11945.
* D-Galacturonate <=> D-Tagaturonate (R01983, EC 5.3.1.12). Catalysed by glucuronate isomerase: C1N53_11945.
* L-Xylulose <=> L-Lyxose (R01906, EC 5.3.1.-). Catalysed by L-rhamnose isomerase / sugar isomerase: C1N53_02435.
* D-Xylose <=> D-Xylulose (R01432, EC 5.3.1.5). Catalysed by xylose isomerase: xylA (C1N53_19465).
* L-Ribulose 5-phosphate <=> D-Xylulose 5-phosphate (R05850, EC 5.1.3.4). Catalysed by L-ribulose-5-phosphate 4-epimerase: araD (C1N53_15325).

This pathway is Pentose and glucuronate interconversions - Pontibacter sp. SGAir0037.
KEGG pathway pont00040
Class: Metabolism > Carbohydrate metabolism
